One subsystem of Psolitum (Penicillium-GEMs), a genome-scale metabolic model of Penicillium solitum: 3 reactions and 3 genes.
The model file names no subsystems; reactions are grouped by the subsystem or pathway that their identifiers have in BiGG, VMH, KEGG or MetaCyc, so a group may be only a fragment of its pathway.

1. no name ENZRXN-4202
   NAD(P)+ + S-(hydroxymethyl)glutathione -> NAD(P)H + H+ + S-formylglutathione  (CCO-CYTOSOL)
   Genes: PENSP10T00000008675

2. no name ENZRXN-4221
   H2O + S-formylglutathione -> formate + glutathione + H+  (CCO-CYTOSOL)
   Genes: PENSP10T00000011619

3. no name ENZRXN-4205
   S-(hydroxymethyl)glutathione -> glutathione + formaldehyde  (CCO-CYTOSOL)
   Genes: PENSP10T00000011174

Genes: PENSP10T00000008675, PENSP10T00000011619, PENSP10T00000011174

Subsystem: formaldehyde oxidation II (glutathione-dependent)